# Glutathione metabolism - Sphingomonas radiodurans
KEGG pathway srad00480
Organism: Sphingomonas radiodurans (Prokaryotes > Bacteria > Alphaproteobacteria > Sphingomonas)
Derived from the reference map by orthology, which does not show that the pathway is active here.
Class: Metabolism > Metabolism of other amino acids

## Glutathione biosynthesis, glutamate => glutathione (module M00118, complete in this genome)
1. L-Glutamate => gamma-L-Glutamyl-L-cysteine. ATP + L-Glutamate + L-Cysteine <=> ADP + Orthophosphate + gamma-L-Glutamyl-L-cysteine (R00894, EC 6.3.2.2). Catalysed by glutamate---cysteine ligase: LLW23_14955.
2. gamma-L-Glutamyl-L-cysteine => Glutathione. ATP + gamma-L-Glutamyl-L-cysteine + Glycine <=> ADP + Orthophosphate + Glutathione (R00497, EC 6.3.2.3). Catalysed by glutathione synthase: gshB (LLW23_16330).

## Further reactions
* 5-Oxoproline => L-Glutamate. ATP + 5-Oxoproline + 2 H2O <=> ADP + Orthophosphate + L-Glutamate (R00251, EC 3.5.2.9). Catalysed by 5-oxoprolinase (ATP-hydrolysing) subunit A: LLW23_03320.
* NADPH + Glutathione disulfide => NADP+ + Glutathione. 2 Glutathione + NADP+ <=> Glutathione disulfide + NADPH + H+ (R00115, EC 1.8.1.7). Catalysed by glutathione reductase (NADPH): gorA (LLW23_15560).
* Glutathione => Glutathione disulfide. Hydrogen peroxide + 2 Glutathione <=> Glutathione disulfide + 2 H2O (R00274, EC 1.11.1.9). Catalysed by glutathione peroxidase: LLW23_16790.
* Glutathione => Cys-Gly + L-Glutamate. Glutathione + H2O <=> Cys-Gly + L-Glutamate (R00494, EC 3.4.19.13). Catalysed by gamma-glutamyltranspeptidase / glutathione hydrolase: LLW23_02110.
* Cys-Gly => Glycine + L-Cysteine. Cys-Gly + H2O <=> L-Cysteine + Glycine (R00899, EC 3.4.11.1, 3.4.11.2). Catalysed by leucyl aminopeptidase: LLW23_15885, LLW23_17510; aminopeptidase N: pepN (LLW23_11060).
* Glutathione + L-Amino acid => (5-L-Glutamyl)-L-amino acid + Cys-Gly. Glutathione + L-Amino acid <=> Cys-Gly + (5-L-Glutamyl)-L-amino acid (R01262, EC 2.3.2.2). Catalysed by gamma-glutamyltranspeptidase / glutathione hydrolase: LLW23_02110.
* RX + Glutathione => R-S-Glutathione. RX + Glutathione <=> Halide + R-S-Glutathione (R03522, EC 2.5.1.18). Catalysed by glutathione S-transferase: LLW23_02125, LLW23_04445, LLW23_06650, LLW23_07610, LLW23_09995, LLW23_10850, LLW23_12330, LLW23_14000, LLW23_14320, LLW23_14775.
* R-S-Glutathione => R-S-Cysteinylglycine + L-Glutamate. R-S-Glutathione + H2O <=> R-S-Cysteinylglycine + L-Glutamate (R03916, EC 2.3.2.2). Catalysed by gamma-glutamyltranspeptidase / glutathione hydrolase: LLW23_02110.
* R-S-Cysteinylglycine => S-Substituted L-cysteine + Glycine. R-S-Cysteinylglycine + H2O <=> S-Substituted L-cysteine + Glycine (R04951, EC 3.4.11.1, 3.4.11.2). Catalysed by leucyl aminopeptidase: LLW23_15885, LLW23_17510; aminopeptidase N: pepN.
* Glutathione => Glutathione disulfide. 2 Glutathione + ROOH <=> Glutathione disulfide + H2O + ROH (R12578, EC 1.11.1.27). Catalysed by glutaredoxin/glutathione-dependent peroxiredoxin: LLW23_14475.
* NADP+ => NADPH. Isocitrate + NADP+ <=> 2-Oxoglutarate + CO2 + NADPH + H+ (R00267, EC 1.1.1.42). Catalysed by isocitrate dehydrogenase: LLW23_00245.
* NADP+ => NADPH. 6-Phospho-D-gluconate + NADP+ <=> D-Ribulose 5-phosphate + CO2 + NADPH + H+ (R01528, EC 1.1.1.44). Catalysed by 6-phosphogluconate dehydrogenase: gnd (LLW23_14245).
* NADP+ => NADPH. beta-D-Glucose 6-phosphate + NADP+ <=> D-Glucono-1,5-lactone 6-phosphate + NADPH + H+ (R02736, EC 1.1.1.363, 1.1.1.49). Catalysed by glucose-6-phosphate 1-dehydrogenase: zwf (LLW23_16725).
* L-Ornithine => Putrescine. L-Ornithine <=> Putrescine + CO2 (R00670, EC 4.1.1.17). Catalysed by ornithine decarboxylase: LLW23_00585.

## Modules complete in this genome
* Glutathione biosynthesis, glutamate => glutathione (M00118)
